Galactose metabolism - Oleidesulfovibrio alaskensis
KEGG pathway dde00052
Organism: Oleidesulfovibrio alaskensis (Prokaryotes > Bacteria > Thermodesulfobacteriota > Oleidesulfovibrio)
Genes are placed on KEGG's reference pathway by orthology. The organism may not use every step.
Class: Metabolism > Carbohydrate metabolism

## Galactose degradation, Leloir pathway, galactose => alpha-D-glucose-1P (module M00632, complete in this genome)
1. D-Galactose <=> alpha-D-Galactose (R10619, EC 5.1.3.3). Catalysed by aldose 1-epimerase: Dde_3655.
2. alpha-D-Galactose => alpha-D-Galactose 1-phosphate. ATP + alpha-D-Galactose <=> ADP + alpha-D-Galactose 1-phosphate (R01092, EC 2.7.1.6). Catalysed by galactokinase: Dde_3653.
3. alpha-D-Galactose 1-phosphate + UDP-glucose <=> UDP-alpha-D-galactose + D-Glucose 1-phosphate. UDP-glucose + alpha-D-Galactose 1-phosphate <=> D-Glucose 1-phosphate + UDP-alpha-D-galactose (R00955, EC 2.7.7.12). Catalysed by UDPglucose--hexose-1-phosphate uridylyltransferase: Dde_3652.
4. UDP-alpha-D-galactose <=> UDP-glucose. UDP-glucose <=> UDP-alpha-D-galactose (R00291, EC 5.1.3.2). Catalysed by UDP-glucose 4-epimerase: Dde_2187, Dde_0427, Dde_3691, Dde_2888, Dde_3686.

## Further reactions
* D-Tagatose 6-phosphate <=> D-Tagatose 1,6-bisphosphate. D-Tagatose 6-phosphate + ATP <=> D-Tagatose 1,6-bisphosphate + ADP (R03236, EC 2.7.1.11). Catalysed by 6-phosphofructokinase 1: Dde_1589.
* D-Tagatose 6-phosphate <=> D-Tagatose 1,6-bisphosphate. CTP + D-Tagatose 6-phosphate <=> CDP + D-Tagatose 1,6-bisphosphate (R03237, EC 2.7.1.11). Catalysed by 6-phosphofructokinase 1: Dde_1589.
* D-Tagatose 6-phosphate <=> D-Tagatose 1,6-bisphosphate. UTP + D-Tagatose 6-phosphate <=> UDP + D-Tagatose 1,6-bisphosphate (R03238, EC 2.7.1.11). Catalysed by 6-phosphofructokinase 1: Dde_1589.
* D-Tagatose 6-phosphate <=> D-Tagatose 1,6-bisphosphate. ITP + D-Tagatose 6-phosphate <=> IDP + D-Tagatose 1,6-bisphosphate (R03239, EC 2.7.1.11). Catalysed by 6-phosphofructokinase 1: Dde_1589.
* alpha-D-Glucose <=> alpha-D-Glucose 6-phosphate. ATP + alpha-D-Glucose <=> ADP + alpha-D-Glucose 6-phosphate (R01786, EC 2.7.1.2). Catalysed by glucokinase: Dde_1461.
* D-Glucose 1-phosphate <=> UDP-glucose. UTP + D-Glucose 1-phosphate <=> Diphosphate + UDP-glucose (R00289, EC 2.7.7.9). Catalysed by UTP--glucose-1-phosphate uridylyltransferase: Dde_1518, Dde_1315.
* D-Glucose 1-phosphate <=> alpha-D-Glucose 6-phosphate (R00959, EC 5.4.2.2). Catalysed by phosphoglucomutase: Dde_1695; phosphomannomutase / phosphoglucomutase: Dde_2945.
* D-Galactosamine => D-Galactosamine 6-phosphate. D-Galactosamine + Protein N(pi)-phospho-L-histidine <=> D-Galactosamine 6-phosphate + Protein histidine (R08367, EC 2.7.1.-). Catalysed by galactosamine PTS system EIIB component: Dde_1776.

## Modules complete in this genome
* Galactose degradation, Leloir pathway, galactose => alpha-D-glucose-1P (M00632)
* UDP-Gal biosynthesis, Gal => UDP-Gal (M00554)
* UDP-Galf biosynthesis, UDP-Glc => UDP-Galf (M01004)
